Organism: Petunia axillaris
Source: MapMan bin assignment (PLAZA 5.0)

Genes assigned to this bin (2):
- Peaxi162Scf00155g00315
- Peaxi162Scf00270g00813

MapMan bin: Chromatin organisation > nucleosome remodeling > SWR1 chromatin remodeling complex > helicase component RVB
Identifier: 12.4.4.5
Parent bin: Chromatin organisation > nucleosome remodeling > SWR1 chromatin remodeling complex
